Huntington disease - Delphinapterus leucas (beluga whale)
KEGG pathway dle05016
Organism: Delphinapterus leucas (beluga whale) (Eukaryotes > Animals > Mammals > Artiodactyla)
Genes are placed on KEGG's reference pathway by orthology. The organism may not use every step.
Class: Human Diseases > Neurodegenerative disease

Huntington disease (HD) is an autosomal-dominant neurodegenerative disorder that primarily affects medium spiny striatal neurons (MSN). The symptoms are choreiform, involuntary movements, personality changes and dementia. HD is caused by a CAG repeat expansion in the IT15 gene, which results in a long stretch of polyglutamine (polyQ) close to the amino-terminus of the HD protein huntingtin (Htt). Mutant Htt (mHtt) has effects both in the cytoplasm and in the nucleus. Full-length huntingtin is cleaved by proteases in the cytoplasm, leading to the formation of cytoplasmic and neuritic aggregates. mHtt also alters vesicular transport and recycling, causes cytosolic and mitochondrial Ca2+  overload, triggers endoplasmic reticulum stress through proteasomal dysfunction, and impairs autophagy function, increasing neuronal death susceptibility. N-terminal fragments containing the polyQ strech translocate to the nucleus where they impair transcription and induce neuronal death.

Interactions and regulation (reference wiring, genes placed by orthology):
- HTT has lost its interaction with REST/111169295 [REST].
- The complex of REST/111169295 [REST] + RCOR1 + SIN3A + HDAC2/HDAC1/111164824 [HDAC1_2] represses expression of BDNF.
- HTT has lost its interaction with the complex of CLTA/CLTB/CLTC + AP2A2 group (AP2A2, AP2A1, AP2B1, AP2M1, AP2S1) + HIP1.
- HTT activates MAPK10/MAPK9/MAPK8.
- MAPK10/MAPK9/MAPK8 inhibits KIF5C group (KIF5C, KIF5A, KIF5B, KLC1, KLC4, KLC3, KLC2) by phosphorylation.
- HTT has lost its interaction with HIP1.
- The complex of HIP1 + IFT57 + CASP8 activates CASP3.
- The complex of CREB1 group (CREB1, CREB3L3, CREB3L4, CREB3L2, CREB3L1, CREB3, CREB5) + HTT + TAF4B/TAF4 has lost its interaction with PPARGC1A.
- PPARGC1A has lost its interaction with TFAM, NRF1, SOD1, SOD2 and GPX8 group (GPX8, GPX6, GPX2, GPX1, GPX7, GPX3, 111168438 [gpx]).
- HTT inhibits STX1A.
- STX1A inhibits CACNA1B.
- The complex of HTT + TP53 induces expression of BAX and BBC3.
- L-Glutamate activates GRM5, GRIN1/GRIN2B and GRIA1 group (GRIA1, GRIA2, GRIA3, GRIA4).
- GRM5 activates GNAQ.
- GNAQ activates PLCB4 group (PLCB4, PLCB1, PLCB2, PLCB3).
- PLCB4 group activates D-myo-Inositol 1,4,5-trisphosphate.
- D-myo-Inositol 1,4,5-trisphosphate activates ITPR1.
- DLG4 activates GRIN1/GRIN2B.
- Calcium cation activates TGM2.
- HTT activates ITPR1.
- HTT inhibits SDHA group (SDHA, SDHB, SDHC, SDHD, 111173600 [SDHD]) and UQCRFS1 group (UQCRFS1, CYTB, CYC1, UQCRC1, UQCRC2, UQCRH, UQCRB, UQCRQ, UQCR10, UQCR11).
- HTT indirectly inhibits KCNJ10.
- The complex of ERN1 + TRAF2 activates MAP3K5.
- MAP3K5 activates MAP2K7.
- MAP2K7 activates MAPK10/MAPK9/MAPK8 by phosphorylation.
- HTT activates MAP3K10.
- HTT inhibits the complex of PSMA6 group (PSMA6, PSMA2, PSMA4, PSMA8, PSMA7, PSMA5, PSMA1, PSMA3, PSMB6, PSMB7, PSMB3, PSMB2, PSMB5, PSMB1, PSMB4) + PSMC2 group (PSMC2, PSMC1, PSMC4, PSMC6, PSMC3, PSMC5, PSMD2, PSMD1, PSMD3, PSMD9, PSMD12, PSMD11, PSMD6, PSMD7, PSMD13, PSMD4, PSMD14, PSMD8, ADRM1, SEM1).
- MAP3K10 activates MAP2K7 by phosphorylation.
- CYCS group (CYCS, 111172911 [CYC], 111174031 [CYC], 111174197 [CYC], 111174575 [CYC], 111175930 [CYC]) activates CASP9.
- CASP9 activates CASP3.
- APAF1 activates CASP9.
- MTOR inhibits the complex of ULK1/ULK2 + ATG13 + RB1CC1 + ATG101 by phosphorylation.
- AMBRA1 activates BECN1/BECN2 by phosphorylation.
- HTT inhibits BECN1/BECN2.
- ATG2B/ATG2A binds WIPI2/WIPI1.
- RB1CC1 activates the complex of BECN1/BECN2 + PIK3R4 + NRBF2/111175110 [NRBF2] + PIK3C3 + ATG14 by phosphorylation.
- The complex of BECN1/BECN2 + PIK3R4 + NRBF2/111175110 [NRBF2] + PIK3C3 + ATG14 activates 1-Phosphatidyl-1D-myo-inositol 3-phosphate.
- 1-Phosphatidyl-1D-myo-inositol 3-phosphate activates WIPI2/WIPI1.

Genes:
- COX6A1 (111162636): cytochrome c oxidase subunit 6a [K02266]
- UQCR10 (111162798): ubiquinol-cytochrome c reductase subunit 9 [K00419]
- NDUFV2 (111162874): NADH dehydrogenase [ubiquinone] flavoprotein 2, mitochondrial isoform X1 [K03943; EC 7.1.1.2]
- COX7C (111162930): cytochrome c oxidase subunit 7c [K02272]
- 111162959: tubulin alpha-3 chain [K07374]
- TUBB6 (111163019): tubulin beta-6 chain [K07375]
- 111163074: tubulin alpha-3 chain-like [K07374]
- GPX8 (111163102): probable glutathione peroxidase 8 isoform X1 [K00432; EC 1.11.1.9]
- DNAI1 (111163109): dynein intermediate chain 1, axonemal [K10409]
- DCTN3 (111163116): dynactin subunit 3 isoform X1 [K10425]
- NDUFB6 (111163197): NADH dehydrogenase [ubiquinone] 1 beta subcomplex subunit 6 isoform X1 [K03962]
- CLTC (111163665): clathrin heavy chain 1 isoform X1 [K04646]
- NDUFV3 (111163814): NADH dehydrogenase [ubiquinone] flavoprotein 3, mitochondrial isoform X1 [K03944]
- ATP5PO (111163853): ATP synthase subunit O, mitochondrial [K02137]
- 111164113: NADH dehydrogenase (ubiquinone) 1 beta subcomplex subunit 1 [K03957]
- PSMB5 (111164181): proteasome subunit beta type-5 isoform X1 [K02737; EC 3.4.25.1]
- NDUFB9 (111164367): NADH dehydrogenase [ubiquinone] 1 beta subcomplex subunit 9 [K03965]
- PSMC2 (111164612): 26S proteasome regulatory subunit 7 [K03061]
- 111164824: histone deacetylase 2-like isoform X1 [K06067; EC 3.5.1.98]
- HDAC2 (111164829): histone deacetylase 2 [K06067; EC 3.5.1.98]
- NDUFC1 (111164871): NADH dehydrogenase [ubiquinone] 1 subunit C1, mitochondrial [K03967]
- HTT (111164902): huntingtin isoform X2 [K04533]
- CYC1 (111165123): ubiquinol-cytochrome c reductase cytochrome c1 subunit [K00413]
- PSMA1 (111165265): proteasome subunit alpha type-1 [K02725; EC 3.4.25.1]
- POLR2C (111165370): DNA-directed RNA polymerase II subunit RPB3 [K03011]
- DNAH6 (111165456): dynein heavy chain 6, axonemal [K10408]
- NDUFB11 (111165552): NADH dehydrogenase [ubiquinone] 1 beta subcomplex subunit 11, mitochondrial [K11351]
- PLCB4 (111165617): 1-phosphatidylinositol 4,5-bisphosphate phosphodiesterase beta-4 isoform X1 [K05858; EC 3.1.4.11]
- PLCB1 (111165653): 1-phosphatidylinositol 4,5-bisphosphate phosphodiesterase beta-1 isoform X1 [K05858; EC 3.1.4.11]
- RB1CC1 (111165862): RB1-inducible coiled-coil protein 1 isoform X1 [K17589]
- SLC25A31 (111165889): ADP/ATP translocase 4 [K05863]
- TBPL1 (111165948): TATA box-binding protein-like protein 1 [K03120]
- MAP2K7 (111166011): dual specificity mitogen-activated protein kinase kinase 7 isoform X1 [K04431; EC 2.7.12.2]
- TUBB4A (111166070): tubulin beta-4A chain isoform X1 [K07375]
- NDUFA7 (111166115): NADH dehydrogenase [ubiquinone] 1 alpha subcomplex subunit 7 [K03951]
- UQCR11 (111166133): ubiquinol-cytochrome c reductase subunit 10 [K00420]
- NDUFA11 (111166137): NADH dehydrogenase [ubiquinone] 1 alpha subcomplex subunit 11 [K03956]
- MAP3K5 (111166150): mitogen-activated protein kinase kinase kinase 5 isoform X1 [K04426; EC 2.7.11.25]
- CREB3L3 (111166195): cyclic AMP-responsive element-binding protein 3-like protein 3 [K09048]
- ATP5MC1 (111166314): ATP synthase F(0) complex subunit C1, mitochondrial [K02128]
- PSMD3 (111166341): 26S proteasome non-ATPase regulatory subunit 3 [K03033]
- BECN1 (111166353): beclin-1 isoform X1 [K08334]
- PSMB3 (111166412): proteasome subunit beta type-3 [K02735; EC 3.4.25.1]
- HAP1 (111166424): LOW QUALITY PROTEIN: huntingtin-associated protein 1 [K04647]
- NDUFB7 (111166580): NADH dehydrogenase [ubiquinone] 1 beta subcomplex subunit 7 [K03963]
- NDUFA13 (111166656): NADH dehydrogenase [ubiquinone] 1 alpha subcomplex subunit 13 isoform X1 [K11353]
- SDHD (111166859): succinate dehydrogenase [ubiquinone] cytochrome b small subunit, mitochondrial [K00237]
- SDHC (111166971): succinate dehydrogenase cytochrome b560 subunit, mitochondrial [K00236]
- NDUFS2 (111166990): NADH dehydrogenase [ubiquinone] iron-sulfur protein 2, mitochondrial [K03935; EC 7.1.1.2]
- CREB3L4 (111167181): cyclic AMP-responsive element-binding protein 3-like protein 4 isoform X1 [K09048]
- KCNJ10 (111167191): ATP-sensitive inward rectifier potassium channel 10 [K05003]
- GRIA4 (111167564): glutamate receptor 4 isoform X1 [K05200]
- SOD2 (111167565): superoxide dismutase [Mn], mitochondrial [K04564; EC 1.15.1.1]
- NRBF2 (111167604): nuclear receptor-binding factor 2 [K21246]
- ULK2 (111167760): serine/threonine-protein kinase ULK2 isoform X1 [K08269; EC 2.7.11.1]
- TBP (111168028): TATA-box-binding protein [K03120]
- PSMB1 (111168047): proteasome subunit beta type-1 [K02732; EC 3.4.25.1]
- MAPK10 (111168108): mitogen-activated protein kinase 10 isoform X1 [K04440; EC 2.7.11.24]
- PIK3R4 (111168155): phosphoinositide 3-kinase regulatory subunit 4 [K08333; EC 2.7.11.1]
- ATP5F1A (111168206): ATP synthase subunit alpha, mitochondrial [K02132]
- GRIA3 (111168252): glutamate receptor 3 isoform X1 [K05199]
- SLC25A6 (111168263): ADP/ATP translocase 3 [K05863]
- 111168438: LOW QUALITY PROTEIN: epididymal secretory glutathione peroxidase-like [K00432; EC 1.11.1.9]
- GPX6 (111168440): LOW QUALITY PROTEIN: glutathione peroxidase 6 [K00432; EC 1.11.1.9]
- NDUFA12 (111168714): NADH dehydrogenase [ubiquinone] 1 alpha subcomplex subunit 12 [K11352]
- NDUFB4 (111168836): NADH dehydrogenase [ubiquinone] 1 beta subcomplex subunit 4 [K03960]
- PIK3C3 (111168878): phosphatidylinositol 3-kinase catalytic subunit type 3 isoform X1 [K00914; EC 2.7.1.137]
- TSEN2 (111168952): uncharacterized protein LOC111168952 isoform X1 [K08530]
- SLC25A5 (111169059): ADP/ATP translocase 2 [K05863]
- DCTN1 (111169129): dynactin subunit 1 isoform X1 [K04648]
- POLR2B (111169199): DNA-directed RNA polymerase II subunit RPB2 isoform X1 [K03010; EC 2.7.7.6]
- REST (111169240): RE1-silencing transcription factor isoform X1 [K09222]
- MAPK9 (111169265): mitogen-activated protein kinase 9 isoform X1 [K04440; EC 2.7.11.24]
- 111169295: RE1-silencing transcription factor-like isoform X1 [K09222]
- PSMD4 (111169718): 26S proteasome non-ATPase regulatory subunit 4 isoform X1 [K03029]
- PSMB4 (111169730): proteasome subunit beta type-4 [K02736; EC 3.4.25.1]
- CLTB (111169822): clathrin light chain B isoform X1 [K04645]
- MAPK8 (111169895): mitogen-activated protein kinase 8 isoform X1 [K04440; EC 2.7.11.24]
- TUBAL3 (111170121): tubulin alpha chain-like 3 [K07374]
- PSMD13 (111170282): 26S proteasome non-ATPase regulatory subunit 13 [K03039]
- 111170285: cytochrome c oxidase subunit 8 [K02273]
- POLR2L (111170304): DNA-directed RNA polymerases I, II, and III subunit RPABC5 [K03007]
- AP2A2 (111170343): AP-2 complex subunit alpha-2 isoform X1 [K11824]
- WIPI2 (111170348): WD repeat domain phosphoinositide-interacting protein 2 isoform X1 [K17908]
- NDUFS7 (111170487): NADH dehydrogenase [ubiquinone] iron-sulfur protein 7, mitochondrial isoform X1 [K03940; EC 7.1.1.2]
- POLR2E (111170494): DNA-directed RNA polymerases I, II, and III subunit RPABC1 [K03013]
- ATP5F1D (111170529): ATP synthase subunit delta, mitochondrial [K02134]
- TUBB (111170669): tubulin beta chain [K07375]
- PPARGC1A (111171000): peroxisome proliferator-activated receptor gamma coactivator 1-alpha isoform X1 [K07202]
- AP2B1 (111171050): LOW QUALITY PROTEIN: AP-2 complex subunit beta [K11825]
- COX7B2 (111171524): cytochrome c oxidase subunit 7b [K02271]
- DNAH7 (111171679): dynein heavy chain 7, axonemal [K10408]
- NDUFB3 (111171723): NADH dehydrogenase [ubiquinone] 1 beta subcomplex subunit 3 [K03959]
- CASP8 (111171726): caspase-8 [K04398; EC 3.4.22.61]
- NDUFS1 (111171760): NADH-ubiquinone oxidoreductase 75 kDa subunit, mitochondrial [K03934; EC 7.1.1.2]
- CREB1 (111171769): cyclic AMP-responsive element-binding protein 1 isoform X1 [K05870]
- 111171848: tubulin alpha-4A chain [K07374]
- 111171851: tubulin alpha-1 chain-like [K07374]
- PSMD1 (111171923): 26S proteasome non-ATPase regulatory subunit 1 isoform X1 [K03032]
- NDUFA10 (111171993): NADH dehydrogenase [ubiquinone] 1 alpha subcomplex subunit 10, mitochondrial [K03954]
- 111172029: cytochrome c oxidase subunit 8 [K02273]
- SOD1 (111172168): superoxide dismutase [Cu-Zn] [K04565; EC 1.15.1.1]
- ACTR1A (111172361): alpha-centractin [K16575]
- NDUFB8 (111172389): NADH dehydrogenase [ubiquinone] 1 beta subcomplex subunit 8, mitochondrial isoform X1 [K03964]
- 111172449: LOW QUALITY PROTEIN: NADH dehydrogenase [ubiquinone] flavoprotein 2, mitochondrial-like [K03943; EC 7.1.1.2]
- TFAM (111172557): transcription factor A, mitochondrial [K11830]
- KIF5C (111172744): kinesin heavy chain [K10396; EC 5.6.1.3]
- PSMD14 (111172793): 26S proteasome non-ATPase regulatory subunit 14 isoform X1 [K03030]
- ATP5MC3 (111172892): ATP synthase F(0) complex subunit C3, mitochondrial [K02128]
- 111172911: cytochrome c [K08738]
- GPX2 (111173062): glutathione peroxidase 2 [K00432; EC 1.11.1.9]
- PSMA3 (111173114): proteasome subunit alpha type-3 isoform X1 [K02727; EC 3.4.25.1]
- ACTR10 (111173116): actin-related protein 10 isoform X1 [K16576]
- ATG14 (111173130): beclin 1-associated autophagy-related key regulator isoform X2 [K17889]
- PSMC6 (111173152): 26S proteasome regulatory subunit 10B [K03064]
- PSMA6 (111173226): proteasome subunit alpha type-6 isoform X1 [K02730; EC 3.4.25.1]
- POLR2H (111173227): DNA-directed RNA polymerases I, II, and III subunit RPABC3 isoform X1 [K03016]
- PSMD2 (111173238): 26S proteasome non-ATPase regulatory subunit 2 [K03028]
- TBPL2 (111173316): TATA box-binding protein-like protein 2 [K03120]
- AP2M1 (111173380): AP-2 complex subunit mu isoform X1 [K11826]
- CASP3 (111173401): caspase-3 isoform X1 [K02187; EC 3.4.22.56]
- SLC25A4 (111173410): ADP/ATP translocase 1 [K05863]
- DCTN6 (111173475): dynactin subunit 6 [K10428]
- VDAC3 (111173555): voltage-dependent anion-selective channel protein 3 [K15041]
- 111173600: succinate dehydrogenase (ubiquinone) membrane anchor subunit [K00237]
- NDUFB5 (111173776): NADH dehydrogenase [ubiquinone] 1 beta subcomplex subunit 5, mitochondrial isoform X1 [K03961]
- KIF5A (111173834): kinesin heavy chain isoform X2 [K10396; EC 5.6.1.3]
- DCTN2 (111173835): dynactin subunit 2 isoform X1 [K10424]
- COXFA4L2 (111173848): NADH dehydrogenase [ubiquinone] 1 alpha subcomplex subunit 4-like 2 [K03948]
- ATP5F1B (111173862): ATP synthase subunit beta, mitochondrial [K02133; EC 7.1.2.2]
- ATP5MC2 (111173931): ATP synthase F(0) complex subunit C2, mitochondrial [K02128]
- SP1 (111173942): transcription factor Sp1 [K04684]
- 111173965: cytochrome c oxidase subunit 6c [K02268]
- ATG101 (111173978): autophagy-related protein 101 [K19730]
- 111174031: cytochrome c [K08738]
- 111174050: tubulin alpha-1A chain [K07374]
- TUBA1B (111174051): tubulin alpha-1B chain [K07374]
- 111174052: tubulin alpha-1C chain-like [K07374]
- ITPR1 (111174169): inositol 1,4,5-trisphosphate receptor type 1 isoform X1 [K04958]
- 111174197: cytochrome c [K08738]
- PSMD6 (111174220): 26S proteasome non-ATPase regulatory subunit 6 isoform X1 [K03037]
- DNAH12 (111174254): dynein heavy chain 12, axonemal isoform X1 [K10408]
- DNAH1 (111174313): dynein heavy chain 1, axonemal [K10408]
- GPX1 (111174397): glutathione peroxidase 1 [K00432; EC 1.11.1.9]
- UQCRC1 (111174428): cytochrome b-c1 complex subunit 1, mitochondrial isoform X1 [K00414]
- GNAQ (111174571): guanine nucleotide-binding protein G(q) subunit alpha [K04634]
- 111174575: cytochrome c [K08738]
- COX7A2L (111174833): cytochrome c oxidase subunit 7a [K02270]
- ATP5PF (111174841): ATP synthase-coupling factor 6, mitochondrial [K02131]
- 111175110: nuclear receptor-binding factor 2-like [K21246]
- HDAC1 (111175514): histone deacetylase 1 isoform X1 [K06067; EC 3.5.1.98]
- PSMB2 (111175568): proteasome subunit beta type-2 isoform X1 [K02734; EC 3.4.25.1]
- DNALI1 (111175599): axonemal dynein light intermediate polypeptide 1 [K10410]
- NDUFS5 (111175620): NADH dehydrogenase [ubiquinone] iron-sulfur protein 5 [K03938]
- UQCRH (111175766): ubiquinol-cytochrome c reductase subunit 6 [K00416]
- GPX7 (111175818): glutathione peroxidase 7 [K00432; EC 1.11.1.9]
- 111175930: cytochrome c [K08738]
- 111175937: NADH dehydrogenase (ubiquinone) 1 beta subcomplex subunit 4 [K03960]
- NDUFB1 (111175981): NADH dehydrogenase [ubiquinone] 1 beta subcomplex subunit 1 [K03957]
- KLC1 (111176031): kinesin light chain 1 isoform X1 [K10407]
- RCOR1 (111176051): REST corepressor 1 isoform X1 [K11829]
- ATG2B (111176104): autophagy-related protein 2 homolog B isoform X1 [K17906]
- PSMC1 (111176166): 26S proteasome regulatory subunit 4 isoform X1 [K03062]
- DNAL1 (111176274): dynein light chain 1, axonemal [K10411]
- TUBA8 (111176582): tubulin alpha-8 chain isoform X2 [K07374]
- 111176583: tubulin alpha-8 chain [K07374]
- NDUFA9 (111176645): NADH dehydrogenase [ubiquinone] 1 alpha subcomplex subunit 9, mitochondrial [K03953]
- GRIN2B (111176787): glutamate receptor ionotropic, NMDA 2B [K05210]
- CACNA1B (111176963): voltage-dependent N-type calcium channel subunit alpha-1B isoform X1 [K04849]
- TUBB4B (111176980): tubulin beta-4B chain [K07375]
- GRIN1 (111176991): glutamate receptor ionotropic, NMDA 1 isoform X1 [K05208]
- TRAF2 (111177009): TNF receptor-associated factor 2 [K03173; EC 2.3.2.27]
- PSMB7 (111177231): proteasome subunit beta type-7 [K02739; EC 3.4.25.1]
- NDUFA8 (111177253): NADH dehydrogenase [ubiquinone] 1 alpha subcomplex subunit 8 [K03952]
- BECN2 (111177424): beclin-2 [K08334]
- NDUFB2 (111177666): NADH dehydrogenase [ubiquinone] 1 beta subcomplex subunit 2, mitochondrial [K03958]
- COX5A (111177826): cytochrome c oxidase subunit 5a [K02264]
- SIN3A (111177835): paired amphipathic helix protein Sin3a [K11644]
- PSMA4 (111177869): proteasome subunit alpha type-4 [K02728; EC 3.4.25.1]
- 111177953: cytochrome c oxidase subunit 6c [K02268]
- CREB3L2 (111177962): cyclic AMP-responsive element-binding protein 3-like protein 2 [K09048]
- ATP5F1C (111177988): ATP synthase subunit gamma, mitochondrial isoform X1 [K02136]
- KIF5B (111178120): kinesin-1 heavy chain [K10396; EC 5.6.1.3]
- COX7B (111178277): cytochrome c oxidase subunit 7b [K02271]
- 111178333: F-type H+-transporting ATPase subunit epsilon [K02135]
- NRF1 (111178464): nuclear respiratory factor 1 isoform X1 [K11831]
- SDHA (111178524): succinate dehydrogenase [ubiquinone] flavoprotein subunit, mitochondrial isoform X1 [K00234; EC 1.3.5.1]
- NDUFS6 (111178547): NADH dehydrogenase [ubiquinone] iron-sulfur protein 6, mitochondrial [K03939]
- DNAH5 (111178574): dynein heavy chain 5, axonemal [K10408]
- DNAH8 (111178771): dynein heavy chain 8, axonemal [K10408]
- KLC4 (111178841): kinesin light chain 4 isoform X1 [K10407]
- NDUFA5 (111178932): NADH dehydrogenase [ubiquinone] 1 alpha subcomplex subunit 5 [K03949]
- GRIA2 (111179014): glutamate receptor 2 isoform X1 [K05198]
- COX4I1 (111179428): cytochrome c oxidase subunit 4 [K02263]
- PSMD7 (111179575): 26S proteasome non-ATPase regulatory subunit 7 [K03038]
- TUBB3 (111179686): tubulin beta-3 chain [K07375]
- SLC1A2 (111179780): excitatory amino acid transporter 2 isoform X1 [K05613]
- BDNF (111179820): LOW QUALITY PROTEIN: brain-derived neurotrophic factor [K04355]
- ATP5PB (111180038): ATP synthase F(0) complex subunit B1, mitochondrial [K02127]
- PSMA5 (111180078): proteasome subunit alpha type-5 [K02729; EC 3.4.25.1]
- CREB5 (111180225): cyclic AMP-responsive element-binding protein 5 isoform X1 [K09047]
- POLR2K (111180384): DNA-directed RNA polymerases I, II, and III subunit RPABC4 [K03009]
- COX6C (111180389): cytochrome c oxidase subunit 6c [K02268]
- UQCRB (111180406): ubiquinol-cytochrome c reductase subunit 7 [K00417]
- CYCS (111180543): cytochrome c [K08738]
- AP2A1 (111180596): AP-2 complex subunit alpha-1 isoform X1 [K11824]
- BAX (111180640): apoptosis regulator BAX isoform X1 [K02159]
- BBC3 (111180693): bcl-2-binding component 3 [K10132]
- AP2S1 (111180701): AP-2 complex subunit sigma [K11827]
- KLC3 (111180743): kinesin light chain 3 [K10407]
- MAP3K10 (111180858): mitogen-activated protein kinase kinase kinase 10 [K04418; EC 2.7.11.25]
- PSMC4 (111180860): 26S proteasome regulatory subunit 6B [K03063]
- PSMD8 (111180900): 26S proteasome non-ATPase regulatory subunit 8 [K03031]
- UQCRFS1 (111180964): cytochrome b-c1 complex subunit Rieske, mitochondrial [K00411; EC 7.1.1.8]
- COX6B2 (111180991): cytochrome c oxidase subunit 6b [K02267]
- NDUFA3 (111181038): NADH dehydrogenase [ubiquinone] 1 alpha subcomplex subunit 3 [K03947]
- COX7A1 (111181212): cytochrome c oxidase subunit 7a [K02270]
- POLR2I (111181213): DNA-directed RNA polymerase II subunit RPB9 isoform X1 [K03017]
- 111181221: NADH dehydrogenase (ubiquinone) 1 beta subcomplex subunit 2 [K03958]
- COX6B1 (111181225): cytochrome c oxidase subunit 6b [K02267]
- TUBB2A (111181308): tubulin beta-2A chain [K07375]
- 111181312: tubulin beta-2B chain [K07375]
- SEM1 (111181329): 26S proteasome complex subunit SEM1 isoform X1 [K10881]
- PSMA8 (111181484): proteasome subunit alpha-type 8 [K02731; EC 3.4.25.1]
- TAF4B (111181486): transcription initiation factor TFIID subunit 4B isoform X1 [K03129]
- COXFA4 (111181538): cytochrome c oxidase subunit NDUFA4 [K03948]
- PLCB2 (111181753): 1-phosphatidylinositol 4,5-bisphosphate phosphodiesterase beta-2 isoform X1 [K05858; EC 3.1.4.11]
- POLR2J (111182011): DNA-directed RNA polymerase II subunit RPB11-a [K03008]
- HIP1 (111182027): huntingtin-interacting protein 1 isoform X1 [K04559]
- STX1A (111182042): syntaxin-1A isoform X1 [K04560]
- COX6A2 (111182105): cytochrome c oxidase subunit 6a [K02266]
- DCTN5 (111182238): dynactin subunit 5 [K10427]
- NDUFAB1 (111182239): acyl carrier protein, mitochondrial [K03955]
- UQCRC2 (111182267): cytochrome b-c1 complex subunit 2, mitochondrial [K00415]
- DNAH3 (111182272): dynein heavy chain 3, axonemal [K10408]
- UQCRQ (111182430): ubiquinol-cytochrome c reductase subunit 8 [K00418]
- VDAC1 (111182441): voltage-dependent anion-selective channel protein 1 [K05862]
- NDUFA2 (111182541): NADH dehydrogenase [ubiquinone] 1 alpha subcomplex subunit 2 [K03946]
- DNAH11 (111182582): dynein heavy chain 11, axonemal [K10408]
- PSMC5 (111182616): 26S proteasome regulatory subunit 8 [K03066]
- ERN1 (111182623): serine/threonine-protein kinase/endoribonuclease IRE1 [K08852; EC 2.7.11.1, 3.1.26.-]
- PSMD12 (111182644): 26S proteasome non-ATPase regulatory subunit 12 [K03035]
- DNAH17 (111182750): dynein heavy chain 17, axonemal isoform X9 [K10408]
- 111182751: dynein heavy chain 17, axonemal-like isoform X2 [K10408]
- ATP5PD (111182847): ATP synthase subunit d, mitochondrial [K02138]
- WIPI1 (111182905): WD repeat domain phosphoinositide-interacting protein 1 isoform X1 [K17908]
- DNAI2 (111182969): dynein intermediate chain 2, axonemal [K11143]
- DCTN4 (111183100): dynactin subunit 4 [K10426]
- GPX3 (111183108): glutathione peroxidase 3 [K00432; EC 1.11.1.9]
- GRIA1 (111183125): glutamate receptor 1 isoform X1 [K05197]
- COX7A2 (111183230): cytochrome c oxidase subunit 7a [K02270]
- POLR2D (111183343): DNA-directed RNA polymerase II subunit RPB4 [K03012]
- VDAC2 (111183542): voltage-dependent anion-selective channel protein 2 [K15040]
- PPIF (111183554): peptidyl-prolyl cis-trans isomerase F, mitochondrial [K09565; EC 5.2.1.8]
- NDUFS8 (111183653): NADH dehydrogenase [ubiquinone] iron-sulfur protein 8, mitochondrial isoform X1 [K03941; EC 7.1.1.2]
- NDUFV1 (111183658): NADH dehydrogenase [ubiquinone] flavoprotein 1, mitochondrial isoform X1 [K03942; EC 7.1.1.2]
- KLC2 (111183714): kinesin light chain 2 isoform X1 [K10407]
- ATG2A (111183789): autophagy-related protein 2 homolog A isoform X1 [K17906]
- PLCB3 (111183812): 1-phosphatidylinositol 4,5-bisphosphate phosphodiesterase beta-3 [K05858; EC 3.1.4.11]
- COX8A (111183826): cytochrome c oxidase subunit 8 [K02273]
- POLR2G (111183849): DNA-directed RNA polymerase II subunit RPB7 isoform X1 [K03015]
- NDUFS3 (111183956): NADH dehydrogenase [ubiquinone] iron-sulfur protein 3, mitochondrial [K03936; EC 7.1.1.2]
- PSMC3 (111183961): 26S proteasome regulatory subunit 6A isoform X1 [K03065]
- ATG13 (111183977): autophagy-related protein 13 isoform X1 [K08331]
- AMBRA1 (111183981): activating molecule in BECN1-regulated autophagy protein 1 isoform X1 [K17985]
- CREB3L1 (111183987): cyclic AMP-responsive element-binding protein 3-like protein 1 [K09048]
- TGM2 (111184191): protein-glutamine gamma-glutamyltransferase 2 [K05625; EC 2.3.2.13]
- COX4I2 (111184329): cytochrome c oxidase subunit 4 [K02263]
- PSMA2 (111184500): proteasome subunit alpha type-2 [K02726; EC 3.4.25.1]
- NDUFC2 (111184910): NADH dehydrogenase (ubiquinone) 1 subunit C2 [K03968]
- GRM5 (111184956): metabotropic glutamate receptor 5 isoform X1 [K04604]
- NDUFB10 (111185164): NADH dehydrogenase [ubiquinone] 1 beta subcomplex subunit 10 [K03966]
- CREBBP (111185248): CREB-binding protein isoform X1 [K04498; EC 2.3.1.48]
- DLG4 (111185662): disks large homolog 4 isoform X1 [K11828]
- TP53 (111185755): cellular tumor antigen p53 [K04451]
- POLR2A (111185756): DNA-directed RNA polymerase II subunit RPB1 isoform X1 [K03006; EC 2.7.7.6]
- PSMD11 (111185761): 26S proteasome non-ATPase regulatory subunit 11 [K03036]
- DNAH2 (111185804): dynein heavy chain 2, axonemal [K10408]
- DNAH9 (111185881): dynein heavy chain 9, axonemal [K10408]
- PSMB6 (111185965): proteasome subunit beta type-6 [K02738; EC 3.4.25.1]
- IFT57 (111186169): intraflagellar transport protein 57 homolog isoform X1 [K04638]
- NDUFA6 (111186230): NADH dehydrogenase [ubiquinone] 1 alpha subcomplex subunit 6 [K03950]
- DNAL4 (111186395): dynein light chain 4, axonemal isoform X1 [K10412]
- POLR2F (111186412): DNA-directed RNA polymerases I, II, and III subunit RPABC2 isoform X1 [K03014]
- EP300 (111186470): histone acetyltransferase p300 [K04498; EC 2.3.1.48]
- TAF4 (111186637): transcription initiation factor TFIID subunit 4 [K03129]
- TUBB1 (111186724): tubulin beta-1 chain isoform X1 [K07375]
- ATP5F1E (111186725): ATP synthase subunit epsilon, mitochondrial [K02135]
- NDUFS4 (111186772): NADH dehydrogenase [ubiquinone] iron-sulfur protein 4, mitochondrial [K03937]
- PSMA7 (111186806): proteasome subunit alpha type-7 [K02731; EC 3.4.25.1]
- ADRM1 (111186817): proteasomal ubiquitin receptor ADRM1 [K06691]
- ULK1 (111186827): serine/threonine-protein kinase ULK1 isoform X1 [K21357; EC 2.7.11.1]
- PSMD9 (111186839): 26S proteasome non-ATPase regulatory subunit 9 isoform X1 [K06693]
- DNAH10 (111186887): dynein heavy chain 10, axonemal [K10408]
- CASP9 (111187099): caspase-9 [K04399; EC 3.4.22.62]
- SDHB (111187104): succinate dehydrogenase [ubiquinone] iron-sulfur subunit, mitochondrial [K00235; EC 1.3.5.1]
- MTOR (111187265): serine/threonine-protein kinase mTOR isoform X1 [K07203; EC 2.7.11.1]
- ACTR1B (111187469): beta-centractin [K16575]
- SLC1A3 (111187475): excitatory amino acid transporter 1 [K05614]
- COX5B (111187511): cytochrome c oxidase subunit 5b [K02265]
- APAF1 (111187821): apoptotic protease-activating factor 1 [K02084]
- 111187864: voltage-dependent anion channel protein 3 [K15041]
- CREB3 (111188007): cyclic AMP-responsive element-binding protein 3 [K09048]
- CLTA (111188103): clathrin light chain A isoform X1 [K04644]
- ND1 (31412977): NADH dehydrogenase subunit 1 [K03878; EC 7.1.1.2]
- ND2 (31412980): NADH dehydrogenase subunit 2 [K03879; EC 7.1.1.2]
- COX1 (31412985): cytochrome c oxidase subunit I [K02256; EC 7.1.1.9]
- COX2 (31412987): cytochrome c oxidase subunit II [K02261]
- ATP8 (31412988): ATP synthase F0 subunit 8 [K02125]
- ND3 (31412989): NADH dehydrogenase subunit 3 [K03880; EC 7.1.1.2]
- ND4L (31412990): NADH dehydrogenase subunit 4L [K03882; EC 7.1.1.2]
- ND5 (31412993): NADH dehydrogenase subunit 5 [K03883; EC 7.1.1.2]
- CYTB (31412994): cytochrome b [K00412]
- ATP6 (31413000): ATP synthase F0 subunit 6 [K02126]
- COX3 (31413001): cytochrome c oxidase subunit III [K02262]
- ND4 (31413004): NADH dehydrogenase subunit 4 [K03881; EC 7.1.1.2]
- ND6 (31413006): NADH dehydrogenase subunit 6 [K03884; EC 7.1.1.2]

Compounds on the reference map, across all species:
L-Glutamate; Calcium cation; Potassium cation; D-myo-Inositol 1,4,5-trisphosphate; Sodium cation; 1-Phosphatidyl-1D-myo-inositol 3-phosphate

Diseases:
- Huntington disease (H00059)

Related pathways:
- Oxidative phosphorylation; RNA polymerase; Basal transcription factors; Proteasome; Calcium signaling pathway; p53 signaling pathway; Autophagy - animal; Protein processing in endoplasmic reticulum; Endocytosis; Apoptosis; Glutamatergic synapse
